fatty acid biosynthesis (plant mitochondria)

Organism: Coccomyxa subellipsoidea C-169
Source: CsubellipsoideaCyc 1.0 (computationally predicted pathway/genome database)

Reactions in order:
1. malonate + coenzyme A + ATP => malonyl-CoA + AMP + diphosphate (EC 6.2.1; RXN-12359)
   no enzyme is linked to this step in the database
2. a soluble [acyl-carrier protein] + malonyl-CoA => coenzyme A + a malonyl-[acp] (EC 2.3.1.86, 2.3.1.85, 2.3.1.39; MALONYL-COA-ACP-TRANSACYL-RXN)
   enzyme: malonyl-CoA-ACP transacylase, encoded by 16677, 58178, 58181, 49000, 44339, 47508, 58179, 42572, 27235; evidence: computational
3. malonate + a soluble [acyl-carrier protein] + ATP => a malonyl-[acp] + AMP + diphosphate (EC 6.2.1; RXN-12360)
   no enzyme is linked to this step in the database
4. 2 malonyl-[acp] + 2 H+ => an acetoacetyl-[acp] + 2 CO2 + a soluble [acyl-carrier protein] (EC 2.3.1; RXN-12361)
   enzyme: β-ketoacyl-ACP synthase, encoded by 11277; evidence: computational
   follows step 2

Genes (10): 16677, 58178, 58181, 49000, 44339, 47508, 58179, 42572, 27235, 11277

Identifier: PWY-6799
Pathway class: Fatty Acid Biosynthesis
Evidence: computational

Summary:
Supporting evidence for this pathway in Coccomyxa subellipsoidea C-169: Enzyme(s) that catalyzes one or more of the key reactions in this pathway were predicted in Coccomyxa subellipsoidea C-169. 

Summary from MetaCyc:

In plants, the major site for fatty acid biosynthesis is plastids. However it is known that mitochondria of eukaryotes are also capable of de novo fatty acid biosynthesis. For example, synthesis of fatty acyl-ACP from labeled malonate was detected in isolated mitochondria from pea [PMID 10671542], and from Neurospora [PMID 2137086].

The plant mitochondrial pathway differs from the plastidic pathway. First, in the mitochondrial pathway, malonate, not acetyl-CoA, is the sole precursor of fatty acids, although the source of malonate is still poorly understood [PMID 10671542]. Second, malonyl-ACP serves as both the primer and donor substrates for de novo fatty acid synthesis [PMID 14660674]. Third, there is only one condensing enzyme involved in the mitochondrial pathway. In contrast to the three condensing enzymes in the plastids, KASIII, KASI and KASII, where each carry out the initial condensation, elongation from C4 to C16, and the elongation from C16 to C18 reactions, respectively, the mitochondrial condensing enzyme carries out both the priming and all the elongating reactions [PMID 14660674]. 

The biological role of the mitochondrial pathway is not entirely clear. One role is to provide octanoyl-ACP for the biosynthesis of lipoate, an important sulfur-containing cofactor of a number of enzymes such as glycine decarboxylase complex and pyruvate dehydrogenase [PMID 10671542]. Another role is likely to provide fatty acyl chains for the synthesis of cardiolipin, a lipid unique to mitochondrial membranes. 

The pathway does not appear to operate in grasses (Poaceae) [PMID 12972648].
